Complex: Predicted complex GPR155-OCIAD2-PGPEP1-PLEKHB2
Organism: Homo sapiens
Complex Portal accession: CPX-12722

Components:
- OCIAD2 (OCIA domain-containing protein 2, UniProt Q56VL3)
- GPR155 (Lysosomal cholesterol signaling protein, UniProt Q7Z3F1)
- PLEKHB2 (Pleckstrin homology domain-containing family B member 2, UniProt Q96CS7)
- PGPEP1 (Pyroglutamyl-peptidase 1, UniProt Q9NXJ5)

hu.MAP: huMAP3_13533.1
Evidence: machine learning method evidence used in automatic assertion (ECO:0008004)